Citrate cycle (TCA cycle) in Halomicrobium mukohataei DSM 12286
Subsystem of KBase model GCF_000023965.1, a genome-scale metabolic model of Halomicrobium mukohataei DSM 12286. It holds 7 reactions and 6 genes.
The model file names no subsystems; reactions are grouped by the subsystem or pathway that their identifiers have in BiGG, VMH, KEGG or MetaCyc, so a group may be only a fragment of its pathway.

reaction | equation | compartment | EC | gene rule | PMID
Succinate:CoA ligase (ADP-forming) | ATP + CoA + Succinate <-> ADP + Phosphate + Succinyl-CoA | cytosol | 6.2.1.5 | sucD and sucC | -
(S)-malate hydro-lyase (fumarate-forming) | L-Malate <-> H2O + Fumarate | cytosol | 4.2.1.2 | HMUK_RS13465 | -
Isocitrate:NADP+ oxidoreductase (decarboxylating) | NADP + Isocitrate <-> NADPH + H+ + Oxalosuccinate | cytosol | 1.1.1.42 | icd | -
oxalosuccinate carboxy-lyase (2-oxoglutarate-forming) | H+ + Oxalosuccinate -> CO2 + 2-Oxoglutarate | cytosol | 1.1.1.42, 4.1.1.- | icd | -
isocitrate hydro-lyase (cis-aconitate-forming) | Isocitrate <-> H2O + cis-Aconitate | cytosol | 4.2.1.3 | HMUK_RS02815 | -
citrate hydro-lyase (cis-aconitate-forming) | Citrate <-> H2O + cis-Aconitate | cytosol | 4.2.1.3, 4.2.1.4 | HMUK_RS02815 | -
acetyl-CoA:oxaloacetate C-acetyltransferase (thioester-hydrolysing) | H2O + Acetyl-CoA + Oxaloacetate -> CoA + H+ + Citrate | cytosol | 2.3.3.1, 2.3.3.16, 2.3.3.3 | citZ | -

Genes: icd, sucD, sucC, HMUK_RS13465, HMUK_RS02815, citZ